Lipopolysaccharide biosynthesis in Microvirga mediterraneensis
Subsystem of 2754695.3 (emmamglass/ProbioticsAndWomensHealth), a genome-scale metabolic model of Microvirga mediterraneensis. It holds 16 reactions and 14 genes.
The model file names no subsystems; reactions are grouped by the subsystem or pathway that their identifiers have in BiGG, VMH, KEGG or MetaCyc, so a group may be only a fragment of its pathway.
Gene identifiers with a prefix, such as moc:BB934_27310, appear to be sequence matches in KEGG and can belong to other species.

1. 2-Dehydro-3-deoxy-D-octonate-8-phosphate, EC 2.5.1.55, 4.1.2.16
   D-Arabinose5-phosphate + H2O + Phosphoenolpyruvate → 3-Deoxy-D-manno-octulosonate8-phosphate + Phosphate  (cytosol)
   Genes: moc:BB934_27310

2. 3-Deoxy-D-manno-octulosonate-8-phosphate 8-phosphohydrolase, EC 3.1.3.45
   H2O + 3-Deoxy-D-manno-octulosonate8-phosphate → Phosphate + KDO  (cytosol)

3. CTP:3-deoxy-D-manno-octulosonate cytidylyltransferase, EC 2.7.7.38
   KDO + CTP → CMP-KDO + PPi + H+  (cytosol)
   Genes: mico:GDR74_15085

4. Cmp-3-Deoxy-D-Manno-Oct-2-Ulosonate:(Kdo)-Lipid Iva 3-Deoxy-D-Manno-Oct-2-Ulosonate Transferase, EC 2.4.99.13
   CMP-KDO + KDO-lipid IV(A) ⇌ kdo2-lipid iva + CMP + H+  (cytosol)
   Genes: hdt:HYPDE_36528 or moc:BB934_06605

5. LAUROYLACYLTRAN-RXN, EC 2.3.1.-, 2.3.1.241
   kdo2-lipid iva + Dodecanoyl-ACP ⇌ Lauroyl-KDO2-lipid IV(A) + ACP  (cytosol)
   Genes: moc:BB934_13345

6. Endotoxin Synthesis (myristoyl transferase), EC 2.3.1.-
   kdo2-lipid a + ACP ⇌ Lauroyl-KDO2-lipid IV(A) + Myristoyl-ACP  (cytosol)

7. (R)-3-Hydroxytetradecanoly-[Acyl-Carrier-Protein]:Udp-N-Acetyl-Glucosamine 3-O-(3-Hydroxytetradecanoyl)Transferase, EC 2.3.1.129
   UDP-N-acetylglucosamine + H+ + HMA ⇌ UDP-3-O-(beta-hydroxymyristoyl)-N-acetylglucosamine + ACP  (cytosol)
   Genes: miv:C4E04_09430

8. LpxC deacetylase, EC 3.5.1.108
   H2O + UDP-3-O-(beta-hydroxymyristoyl)-N-acetylglucosamine ⇌ UDP-3-O-(beta-hydroxymyristoyl)-D-glucosamine + Acetate  (cytosol)
   Genes: moc:BB934_19105

9. (3R)-3-Hydroxymyristoyl-[Acyl-Carrier Protein]:Udp-3-O-[(3R)-3-Hydroxymyristoyl]-Alpha-D-Glucosamine N-Acetyltransferase, EC 2.3.1.191
   UDP-2,3-bis(3-hydroxytetradecanoyl)glucosamine + ACP ⇌ UDP-3-O-(beta-hydroxymyristoyl)-D-glucosamine + HMA  (cytosol)
   Genes: miv:C4E04_09420

10. Cmp-3-Deoxy-D-Manno-Oct-2-Ulosonate:Lipid Iva 3-Deoxy-D-Manno-Oct-2-Ulosonate Transferase, EC 2.4.99.12
   Lipid IV(A) + CMP-KDO ⇌ KDO-lipid IV(A) + CMP + H+  (cytosol)
   Genes: hdt:HYPDE_36528 or moc:BB934_06605

11. Udp-2,3-Diacylglucosamine Pyrophosphatase, EC 3.6.1.54
   H2O + UDP-2,3-bis(3-hydroxytetradecanoyl)glucosamine → 2 H+ + UMP + Lipid X  (cytosol)
   Genes: pvi:Cvib_0306

12. Udp-2,3-Bis(3-Hydroxytetradecanoyl)Glucosamine:2,3-Bis-(3-Hydroxytetradecanoyl)-Alpha-D-Glucosaminyl-1-Phosphate 2,3-Bis(3-Hydroxytetradecanoyl)-Glucosaminyltransferase, EC 2.4.1.182
   UDP-2,3-bis(3-hydroxytetradecanoyl)glucosamine + Lipid X ⇌ Lipid A disaccharide + UDP  (cytosol)
   Genes: hmc:HYPMC_2860 or moc:BB934_27215 or bacc:BRDCF_p905

13. Lipid-A 4'-Kinase, EC 2.7.1.130
   ATP + Lipid A disaccharide ⇌ ADP + H+ + Lipid IV(A)  (cytosol)
   Genes: moc:BB934_06610 or vei:Veis_4893

14. D-Glycero-Beta-D-Manno-Heptose 1,7-Bisphosphate 7-Phosphohydrolase, EC 3.1.3.82
   H2O + D-Glycero-D-manno-heptose1-7-bisphosphate ⇌ Phosphate + D-Glycero-D-manno-heptose1-phosphate  (cytosol)

15. Atp:D-Glycero-Beta-D-Manno-Heptose 1-Phosphate Adenylyltransferase, EC 2.7.7.70
   D-Glycero-D-manno-heptose1-phosphate + ATP → PPi + ADP-D-glycero-D-manno-heptose  (cytosol)

16. ADP-D-glycero-D-manno-heptose 6-epimerase, EC 5.1.3.20
   ADP-D-glycero-D-manno-heptose ⇌ ADP-L-glycero-D-manno-heptose  (cytosol)

Genes: hdt:HYPDE_36528, moc:BB934_06605, moc:BB934_27310, hmc:HYPMC_2860, moc:BB934_27215, bacc:BRDCF_p905, miv:C4E04_09430, mico:GDR74_15085, moc:BB934_19105, pvi:Cvib_0306, moc:BB934_06610, vei:Veis_4893, moc:BB934_13345, miv:C4E04_09420